Lipoprotein biosynthesis (diacylglyceryl transfer) in Caldicoprobacter faecalis

Class: Protein modification. Proteins placed by automatic annotation (unreviewed entries).

Member: phosphatidylglycerol--prolipoprotein diacylglyceryl transferase (EC 2.5.1.145). Genes: lgt (SAMN05444406_10477, A0A1I5TFB5)
  L-cysteinyl-[prolipoprotein] + a 1,2-diacyl-sn-glycero-3-phospho-(1'-sn-glycerol) = an S-1,2-diacyl-sn-glyceryl-L-cysteinyl-[prolipoprotein] + sn-glycerol 1-phosphate + H(+) [RHEA:56712]
